Organism: Photobacterium galatheae. Proteins placed by automatic annotation (unreviewed entries).

Member: 3-hydroxyisobutyrate dehydrogenase (EC 1.1.1.31). Genes: EA58_09990 (A0A066RRI1)
  3-hydroxy-2-methylpropanoate + NAD(+) = 2-methyl-3-oxopropanoate + NADH + H(+) [RHEA:17681]

Pathway: L-valine degradation (amino-acid degradation) in Photobacterium galatheae.
